Hydrogen sulfide biosynthesis in Hydrogenibacillus schlegelii

Class: Sulfur metabolism. Proteins placed by automatic annotation (unreviewed entries).

Sub-pathway: sulfite from sulfate
Step 1 of 3: sulfate adenylyltransferase (EC 2.7.7.4). Genes: sat (SA87_10535, A0A132MGU1)
  sulfate + ATP + H(+) = adenosine 5'-phosphosulfate + diphosphate [RHEA:18133]
